Organism: Homo sapiens

Components:
GNB2 (Guanine nucleotide-binding protein G(I)/G(S)/G(T) subunit beta-2, UniProt P62879)
NTRK3 (NT-3 growth factor receptor, UniProt Q16288)
DEFB104A (Beta-defensin 104, UniProt Q8WTQ1)

hu.MAP: huMAP3_15129.1
Evidence: machine learning method evidence used in automatic assertion (ECO:0008004)

Complex: Predicted complex DEFB104A-GNB2-NTRK3
Complex Portal accession: CPX-22965